Organism: Flavobacterium sufflavum. Proteins placed by automatic annotation (unreviewed entries).

Member: lipid IVA 3-deoxy-D-manno-octulosonic acid transferase (EC 2.4.99.12). Genes: EOD40_05165 (A0A3S2WGG7)
  lipid IVA (E. coli) + CMP-3-deoxy-beta-D-manno-octulosonate = alpha-Kdo-(2->6)-lipid IVA (E. coli) + CMP + H(+) [RHEA:28066]

Pathway: LPS core biosynthesis (bacterial outer membrane biogenesis) in Flavobacterium sufflavum.
